Pathway: Bacterial chemotaxis - Halomonas huangheensis
KEGG pathway hhu02030
Organism: Halomonas huangheensis (Prokaryotes > Bacteria > other Gammaproteobacteria > Halomonas)
Projected from a reference pathway through KEGG orthologs, so not all of it need apply to this organism.
Class: Cellular Processes > Cell motility

Chemotaxis is the process by which cells sense chemical gradients in their environment and then move towards more favorable conditions. In chemotaxis, events at the receptors control autophosphorylation of the CheA histidine kinase, and the phosphohistidine is the substrate for the response regulator CheY, which catalyzes the transfer of the phosphoryl group to a conserved aspartate. The resulting CheY-P can interact with the switch mechanism in the motor. This interaction causes a change in behavior, such as in direction or speed of rotation of flagella.

Interactions and regulation (reference wiring, genes placed by orthology):
* AR456_19900 [cheA] activates AR456_19925 [cheY] and AR456_19920 [cheB] by phosphorylation.
* AR456_19920 [cheB] activates and inhibits AR456_19910 [tsr]/AR456_15220 [tsr] and AR456_12570 [aer] by demethylation.
* AR456_12570 [aer] activates the complex of AR456_19905 [cheW] + AR456_19900 [cheA].
* AR456_19910 [tsr]/AR456_15220 [tsr] activates the complex of AR456_19905 [cheW] + AR456_19900 [cheA].
* AR456_19925 [cheY] acts indirectly on the complex of AR456_19685 [fliN] + fliM + fliG.
* The complex of AR456_19685 [fliN] + fliM + fliG acts indirectly on AR456_19890 [motA].
* AR456_19915 [cheR] activates and inhibits AR456_19910 [tsr]/AR456_15220 [tsr] and AR456_12570 [aer] by methylation.
* AR456_19930 [cheZ] inhibits AR456_19925 [cheY] by dephosphorylation.
* AR456_19685 [fliN] inhibits AR456_19925 [cheY] by dephosphorylation.
* D-Ribose activates AR456_17590 [rbsB].
* Serine activates AR456_19910 [tsr]/AR456_15220 [tsr].

Genes:
* AR456_19910: chemotaxis protein [K05874]
* AR456_15220: hypothetical protein [K05874]
* AR456_12570: chemotaxis protein [K03776]
* AR456_17590: LacI family transcriptional regulator [K10439]
* AR456_19900: chemotaxis protein CheA [K03407; EC 2.7.13.3]
* AR456_19905: chemotaxis protein CheW [K03408]
* AR456_19925: two-component system response regulator [K03413]
* AR456_19930: chemotaxis protein CheZ [K03414]
* AR456_19920: chemotaxis response regulator protein-glutamate methylesterase [K03412; EC 3.1.1.61, 3.5.1.44]
* AR456_19915: chemotaxis protein CheR [K00575; EC 2.1.1.80]
* fliG (AR456_19650): flagellar motor switch protein G [K02410]
* fliM (AR456_19680): flagellar motor switch protein FliM [K02416]
* AR456_19685: flagellar motor switch protein FliN [K02417]
* AR456_19890: flagellar motor stator protein MotA [K02556]
